Organism: Donghicola tyrosinivorans. Proteins placed by automatic annotation (unreviewed entries).

Member: L-erythrulose-1-phosphate isomerase (EC 5.3.1.33). Genes: CLV74_11532 (A0A2T0WFV6), tpiA (CLV74_101211, A0A2T0X568)
  L-erythrulose 1-phosphate = D-erythrulose 4-phosphate [RHEA:49588]

Pathway: erythritol degradation (carbohydrate metabolism) in Donghicola tyrosinivorans.
